Chloroalkane and chloroalkene degradation - Halalkaliarchaeum desulfuricum
KEGG pathway hdf00625
Organism: Halalkaliarchaeum desulfuricum (Prokaryotes > Archaea > Methanobacteriota > Halalkaliarchaeum)
Derived from the reference map by orthology, which does not show that the pathway is active here.
Class: Metabolism > Xenobiotics biodegradation and metabolism

Reactions:
- Chloroacetaldehyde => Chloroacetic acid. Chloroacetaldehyde + NAD+ + H2O <=> Chloroacetic acid + NADH + H+ (R05286, EC 1.2.1.3). Catalysed by aldehyde dehydrogenase (NAD+): AArcSl_0486, AArcSl_2226.
- trans-3-Chloroallyl aldehyde => trans-3-Chloroacrylic acid. trans-3-Chloroallyl aldehyde + H2O <=> trans-3-Chloroacrylic acid + 2 H+ (R05237, EC 1.2.1.3). Catalysed by aldehyde dehydrogenase (NAD+): AArcSl_0486, AArcSl_2226.
- cis-3-Chloroallyl aldehyde => cis-3-Chloroacrylic acid. cis-3-Chloroallyl aldehyde + H2O <=> cis-3-Chloroacrylic acid + 2 H+ (R05238, EC 1.2.1.3). Catalysed by aldehyde dehydrogenase (NAD+): AArcSl_0486, AArcSl_2226.
